293424.3 (emmamglass/bacterialvaginosis_interactions), a genome-scale metabolic model of uncultured Gardnerella sp.: subsystems with one or two reactions
The model file names no subsystems; reactions are grouped by the subsystem or pathway that their identifiers have in BiGG, VMH, KEGG or MetaCyc, so a group may be only a fragment of its pathway.
Gene identifiers with a prefix, such as gva:HMPREF0424_0105, appear to be sequence matches in KEGG and can belong to other species.

Aminoacyl-tRNA biosynthesis
1. Glu-Trna(Gln):L-Glutamine Amido-Ligase(Adp-Forming), EC 6.3.5.7
   L-Glutamine + Glu-tRNA(Gln) + H2O + ATP <=> Gln-tRNA(Gln) + ADP + Phosphate + L-Glutamate + H+  (cytosol)
   Genes: gva:HMPREF0424_0105 or gvg:HMPREF0421_20065 or gva:HMPREF0424_0106 or nac:AQV86_03005
2. Asp-tRNA(Asn):L-glutamine amido-ligase (ADP-forming), EC 6.3.5.6
   Asn-tRNA(Asn) + ADP + Phosphate + L-Glutamate + 2 H+ <=> Asp-tRNA(Asn) + H2O + ATP + L-Glutamine  (cytosol)
   Genes: gva:HMPREF0424_0105 or gvg:HMPREF0421_20065 or gva:HMPREF0424_0106 or nac:AQV86_03005

Glycosphingolipid biosynthesis - ganglio series
1. N-Acetyl-D-galactosaminyl-(N-acetylneuraminyl)-D-galactosyl-D- glucosylceramide N-acetylhexosaminohydrolase, EC 3.2.1.52
   GM2 + H2O <=> N-Acetyl-beta-D-galactosamine + GM3  (cytosol)
   Genes: vig:BKP57_05100

molybdenum cofactor biosynthesis
1. ATP:molybdopterin adenylyltransferase, EC 2.7.7.75
   Molybdopterin + ATP <=> 5'-O-{[({[(5aR,8R,9aR)-2-amino-4-oxo-6-sulfanyl-7-sulfido-3,5,5a,8,9a,10-hexahydro-4H-pyrano[3,2-g]pteridin-8-yl]methoxy}phosphinato)oxy]phosphinato}adenosine + PPi  (cytosol)
   Genes: bbay:A4V04_07180
2. Adenylyl-Molybdopterin:Molybdate Molybdate Transferase (Amp-Forming), EC 2.10.1.1
   Molybdate + H+ + 5'-O-{[({[(5aR,8R,9aR)-2-amino-4-oxo-6-sulfanyl-7-sulfido-3,5,5a,8,9a,10-hexahydro-4H-pyrano[3,2-g]pteridin-8-yl]methoxy}phosphinato)oxy]phosphinato}adenosine <=> Mo-molybdopterin + H2O + AMP  (cytosol)
   Genes: aai:AARI_04680 or iva:Isova_2221

glycerol degradation V
1. Phosphoenolpyruvate:glycerone phosphotransferase, EC 2.7.1.121
   Phosphoenolpyruvate + Glycerone => Pyruvate + Glycerone-phosphate  (cytosol)
   Genes: cug:C1N91_08300

Sulfur metabolism
1. alkanesulfonate, reduced-FMN:oxygen oxidoreductase, EC 1.14.14.5
   Alkanesulfonate + FMNH2 + O2 <=> FMN + Sulfite + RCHO + H2O  (cytosol)
   Genes: pam:PANA_1376

Synthesis and degradation of ketone bodies
1. Hydroxymethylglutaryl Coa Synthase, Mitochondrial, EC 2.3.3.10, 4.1.3.5
   Acetyl-CoA + Acetoacetyl-CoA + H2O => HMG-CoA + CoA + H+  (cytosol)
   Genes: gva:HMPREF0424_0359

D-Alanine metabolism
1. ALAR, EC 5.1.1.1
   L-Alanine <=> D-Alanine  (cytosol)
   Genes: coa:DR71_1499 or gva:HMPREF0424_1052 or rrs:RoseRS_2559
2. ALAALAr, EC 6.3.2.4
   ATP + 2 D-Alanine => ADP + Phosphate + H+ + Ala-Ala  (cytosol)
   Genes: gva:HMPREF0424_1233

Ubiquinone and other terpenoid-quinone biosynthesis
1. Tyrosine Transaminase, EC 2.6.1.1, 2.6.1.5, 2.6.1.57
   L-Tyrosine + 2-Oxoglutarate <=> L-Glutamate + p-hydroxyphenylpyruvate  (cytosol)
   Genes: gva:HMPREF0424_1220 or gva:HMPREF0424_0235
2. rxn04673, EC 2.5.1.-
   1-4-Dihydroxy-2-naphthoate + Phytyl diphosphate => Demethylphylloquinone + CO2 + PPi + 2 H+  (cytosol)
   Genes: gva:HMPREF0424_0615

Chloroalkane and chloroalkene degradation
1. cis-3-Chloro-2-propene-1-ol:NAD+ oxidoreductase, EC 1.1.1.1
   cis-3-Chloro-2-propene-1-ol + NAD <=> cis-3-Chloroallyl aldehyde + NADH + H+  (cytosol)
   Genes: gva:HMPREF0424_0254
2. Reduced Ferredoxin:Acetylene Oxidoreductase (Atp-Hydrolysing), EC 1.18.6.1
   Ethyne + H2O + ATP + H+ + Reducedferredoxin <=> Ethylene + ADP + Phosphate + Oxidizedferredoxin  (cytosol)
   Genes: mdv:C5Q96_04625

Naphthalene degradation
1. Alcohol:Nad+ Oxidoreductase, EC 1.1.1.1
   (2-Naphthyl)methanol + NAD <=> 2-Naphthaldehyde + NADH + H+  (cytosol)
   Genes: gva:HMPREF0424_0254
2. 1-Hydroxymethylnaphthalene:Nad+ Oxidoreductase, EC 1.1.1.1
   1-Naphthalenemethanol + NAD <=> 1-Naphthaldehyde + NADH + H+  (cytosol)
   Genes: gva:HMPREF0424_0254

Fatty Acid Degradation
1. primary_alcohol:NAD+ oxidoreductase, EC 1.1.1.1, 1.1.1.71
   1-Alcohol + NAD <=> NADH + H+ + RCHO  (cytosol)
   Genes: gva:HMPREF0424_0254
2. Acetyl-Coa C-Acyltransferase, Putative / 3-Ketoacyl-Coa Thiolase, Putative, EC 2.3.1.9
   2 Acetyl-CoA <=> CoA + Acetoacetyl-CoA  (cytosol)
   Genes: gva:HMPREF0424_0362

Butanoate metabolism
1. butanal dehydrogenase, EC 1.2.1.10, 1.2.1.57, 1.2.1.87
   Butanal + NAD + CoA <=> Butyryl-CoA + NADH + H+  (cytosol)
   Genes: gva:HMPREF0424_0254
2. 4-Hydroxybutanoate:NAD+ oxidoreductase, EC 1.1.1.61, 1.2.1.16
   4-Oxobutanoate + NADH + H+ <=> 4-Hydroxybutanoate + NAD  (cytosol)
   Genes: gva:HMPREF0424_0561

Inositol phosphate metabolism
1. 1D-myo-Inositol 1-phosphate phosphohydrolase, EC 3.1.3.25
   Inositol 1-phosphate + H2O => L-Inositol + Phosphate  (cytosol)
   Genes: gva:HMPREF0424_0896
2. 1D-myo-Inositol 4-phosphate phosphohydrolase, EC 3.1.3.25
   Inositol 4-phosphate + H2O => Phosphate + L-Inositol  (cytosol)
   Genes: gva:HMPREF0424_0896

Glyoxylate and dicarboxylate metabolism
1. Phosphoglycolate Phosphatase, Glyoxysomal, EC 3.1.3.18
   2-Phosphoglycolate + H2O => Glycolate + Phosphate  (cytosol)
   Genes: gva:HMPREF0424_0795 or cgy:CGLY_10085
2. Formyltetrahydrofolate Hydrolase, EC 3.5.1.10
   H2O + 10-Formyltetrahydrofolate <=> Formate + H+ + Tetrahydrofolate  (cytosol)
   Genes: sali:L593_08190

cyanate degradation
1. Carbonic acid hydro-lyase, EC 4.2.1.1
   H+ + H2CO3 <=> H2O + CO2  (cytosol)
   Genes: gva:HMPREF0424_0017

Butirosin and neomycin biosynthesis
1. FMN reductase, EC 1.5.1.-, 1.5.1.29, 1.5.1.38
   NADPH + FMN + H+ <=> NADP + FMNH2  (cytosol)
   Genes: gvg:HMPREF0421_20229

Biosynthesis of ansamycins
1. 1-deoxy-1-imino-D-erythrose 4-phosphate synthase, EC 2.2.1.1
   Aminofructose 6-phosphate + ribose-5-phosphate <=> Iminoerythrose 4-phosphate + Sedoheptulose7-phosphate  (cytosol)
   Genes: gva:HMPREF0424_0902

Ascorbate and aldarate metabolism
1. rxn07486, EC 2.7.1.69
   L-Ascorbate + Protein N-pros-phosphohistidine <=> L-Ascorbate 6-phosphate + Protein histidine  (cytosol)
   Genes: gva:HMPREF0424_1264 or gva:HMPREF0424_1266 or gva:HMPREF0424_1267 or gva:HMPREF0424_0633

superpathway of seleno-compound metabolism
1. O3-Acetyl-L-serine acetate-lyase (adding hydrogen sulfide), EC 2.5.1.47
   O-Acetyl-L-serine + Selenide <=> Selenocysteine + Acetate  (cytosol)
   Genes: gvg:HMPREF0421_21031 or pfla:Pflav_073950

N-Glycan biosynthesis
1. GDPmannose:dolichyl-phosphate O-beta-D-mannosyltransferase, EC 2.4.1.83
   GDP-mannose + Dolichyl phosphate + H+ <=> Dolichyl phosphate D-mannose + GDP  (cytosol)
   Genes: nsr:NS506_07821 or nph:NP_4658A

Biotin metabolism
1. Biotin:CoA ligase (AMP-forming), EC 6.2.1.11, 6.3.4.10, 6.3.4.11
   BIOT + ATP => Biotinyl-5-AMP + PPi  (cytosol)
   Genes: wci:WS105_0555 or gva:HMPREF0424_1201
2. Biotinyl-5'-AMP:apo-[carboxylase] ligase (AMP-forming), EC 6.3.4.10, 6.3.4.11, 6.3.4.15
   Apo-[carboxylase] + Biotinyl-5-AMP <=> AMP + 2 H+ + Holo-[carboxylase]  (cytosol)
   Genes: wci:WS105_0555 or gva:HMPREF0424_1201

Histidine metabolism
1. 5-Amino-2-oxopentanoate:2-oxoglutarate aminotransferase, EC 2.6.1.9
   imidazole acetol-phosphate + L-Glutamate <=> L-histidinol-phosphate + 2-Oxoglutarate  (cytosol)
   Genes: gva:HMPREF0424_0235

Pentose and glucuronate interconversions
1. GALU, EC 2.7.7.9
   UTP + Glucose-1-phosphate <=> PPi + UDP-glucose  (cytosol)
   Genes: gva:HMPREF0424_0790

ribose phosphorylation
1. D-Ribose Pyranase, EC 5.-.-.-, 5.4.99.-, 5.4.99.62
   Ribose <=> beta-D-Ribofuranose  (cytosol)
   Genes: gva:HMPREF0424_1335

Phenylpropanoid biosynthesis
1. Beta-D-Glucosyl-2-Coumarinate Glucohydrolase, EC 3.2.1.21
   beta-D-Glucosyl-2-coumarinate + H2O <=> 2-Coumarinate + beta-D-Glucose  (cytosol)
   Genes: now:GBF35_11770

Chlorocyclohexane and chlorobenzene degradation
1. Chloroacetic acid halidohydrolase, EC 3.8.1.2, 3.8.1.3
   Chloroacetic acid + H2O <=> Cl- + H+ + Glycolate  (cytosol)
   Genes: gva:HMPREF0424_0848

Styrene degradation
1. Acrylamidase, EC 3.5.1.4
   Acrylamide + H2O => Acrylate + NH3  (cytosol)
   Genes: lagg:B0E33_10030

Tryptophan metabolism
1. Indole Acetamide Hydrolase, EC 3.5.1.4
   Indole-3-acetamide + H2O => Indoleacetate + NH3  (cytosol)
   Genes: lagg:B0E33_10030

Steroid hormone biosynthesis
1. Estrone 3-sulfate sulfohydrolase, EC 3.1.6.1, 3.1.6.2
   Estrone 3-sulfate + H2O => Estrone + Sulfate + H+  (cytosol)
   Genes: vir:X953_15095

Fatty acid elongation
1. Acetyl-Coa C-Acyltransferase, Putative / 3-Ketoacyl-Coa Thiolase, Putative, EC 2.3.1.16, 2.3.1.9
   Acetyl-CoA + Butyryl-CoA <=> 3-Oxohexanoyl-CoA + CoA  (cytosol)
   Genes: gva:HMPREF0424_0362

enterobacterial common antigen biosynthesis
1. Udp-N-Acetyl-D-Glucosamine:Undecaprenyl-Phosphate N-Acetyl-D-Glucosamine Phosphotransferase, EC 2.7.8.33
   UDP-N-acetylglucosamine + Undecaprenylphosphate <=> Undecaprenyl diphospho N-acetyl-glucosamine + UMP  (cytosol)
   Genes: gva:HMPREF0424_1083

lactose degradation II
1. 3-Ketolactose Hydrolase, EC 3.2.1.23
   3-Ketolactose + H2O <=> 3-Keto-beta-D-galactose + beta-D-Glucose  (cytosol)
   Genes: bbf:BBB_0459

Limonene and pinene degradation
1. 4-isopropenyl-7-methyloxepan-2-one lactonohydrolase, EC 3.1.1.83
   (4S,7R)-4-Isopropenyl-7-methyl-2-oxo-oxepanone + H2O => (3S)-6-Hydroxy-3-isopropenyl-heptanoate + H+  (cytosol)
   Genes: lmoi:VV02_08280

Caprolactam degradation
1. epsilon-Caprolactone lactonohydrolase, EC 3.1.1.-, 3.1.1.17
   2-Oxepanone + H2O => 6-Hydroxyhexanoate + H+  (cytosol)
   Genes: lmoi:VV02_08280

Carotenoid biosynthesis
1. 4,4'-Diapophytoene:Fad Oxidoreductase, EC 1.3.8.2
   Dehydrosqualene => 4,4'-Diaponeurosporene + 6 H+  (cytosol)
2. 4,4'-Diapophytoene:Fad Oxidoreductase, EC 1.3.8.o
   3 FADH2 + 4,4'-Diaponeurosporene => 3 FAD + Dehydrosqualene  (cytosol)

glycogen degradation I
1. Maltodextrin Phosphorylase, EC 2.4.1.1
   Maltotetraose + Phosphate <=> Amylotriose + Glucose-1-phosphate  (cytosol)

L-methionine biosynthesis IV (archaea)
1. rxn41427_c, EC 2.8.1.m
   2 Reduced-ferredoxins + 3 H+ + H2S + L-Aspartate4-semialdehyde <=> 2 Oxidized-ferredoxins + H2O + Homocysteine  (cytosol)

superpathway of ergosterol biosynthesis I
1. squalene synthase, EC 2.5.1.21
   NADH-P-OR-NOP + 2 Farnesyldiphosphate <=> Supraene + NAD(P)+ + 2 PPi + H+  (cytosol)

indole-3-acetate degradation
1. Anthranilate Hydroxylase, EC 1.14.12.1
   O2 + 3 H+ + Anthranilate + NADH-P-OR-NOP <=> Catechol + CO2 + NH3 + NAD(P)+  (cytosol)

archaetidylserine and archaetidylethanolamine biosynthesis
1. rxn45744_c
   (2S)-2,3-bis{[(3R,7R,11R)-3,7,11,15-tetramethylhexadecyl]oxy}propyl phosphate + 16 Oxidized-ferredoxins <=> 2,3-Bis-O-(geranylgeranyl)glycerol 1-phosphate + 16 H+ + 16 Reduced-ferredoxins  (cytosol)
2. rxn46348_c, EC 1.3.1.101
   8 NAD(P)+ + (2S)-2,3-bis{[(3R,7R,11R)-3,7,11,15-tetramethylhexadecyl]oxy}propyl phosphate <=> 8 H+ + 2,3-Bis-O-(geranylgeranyl)glycerol 1-phosphate + 8 NADH-P-OR-NOP  (cytosol)

superpathway of phospholipid biosynthesis I (bacteria)
1. Acyl-Coa:Sn-Glycerol-3-Phosphate 1-O-Acyltransferase, EC 2.3.1.15
   Glycerol-3-phosphate + strcoa <=> CoA + 1-octadecanoyl-sn-glycerol 3-phosphate  (cytosol)

pyoverdine I biosynthesis
1. rxn42091_c
   L-2,4-Diaminobutyrate + 2 N5-formyl-N5-hydroxy-L-ornithine + 11 ATP + L-Glutamate + L-Lysine + L-Arginine + 2 L-Serine + L-Tyrosine + 2 L-Threonine <=> ferribactin + H2O + 11 PPi + 11 AMP + 22 H+  (cytosol)
2. RXN-11126
   2 N5-formyl-N5-hydroxy-L-ornithine + L-Glutamate + L-Lysine + L-Arginine + 2 L-Serine + L-Tyrosine + 2 L-Threonine + L-2,4-Diaminobutyrate <=> ferribactin + 12 H2O  (cytosol)

assimilatory sulfate reduction II
1. SULFITE-REDUCTASE-FERREDOXIN-RXN, EC 1.8.7.1
   3 H2O + H2S + 6 Oxidized-ferredoxins <=> 6 H+ + Sulfite + 6 Reduced-ferredoxins  (cytosol)

fructoselysine and psicoselysine degradation
1. rxn11510, EC 2.7.1.-, 2.7.1.218
   ATP + fructoselysine <=> Fructoselysine 6-phosphate + ADP + H+  (cytosol)

hypotaurine degradation
1. rxn42436_c, EC 2.6.1.77
   Hypotaurine + Pyruvate <=> 2-sulfinoacetaldehyde + L-Alanine  (cytosol)
2. rxn44232_c
   2-sulfinoacetaldehyde + H2O <=> Acetaldehyde + Sulfite  (cytosol)

poly(ribitol phosphate) wall teichoic acid biosynthesis I (B. subtilis)
1. Udp-N-Acetyl-D-Mannosamine:N-Acetyl-Beta-D-Glucosaminyldiphosphoundecaprenol Beta-1,4-N-Acetylmannosaminyltransferase, EC 2.4.1.187
   Undecaprenyl diphospho N-acetyl-glucosamine + UDP-N-acetyl-D-mannosamine <=> N-Acetyl-beta-D-mannosaminyl-1,4-N-acetyl-D- glucosaminyldiphosphoundecaprenol + UDP  (cytosol)

hydrogen production I
1. bifurcating [FeFe] hydrogenase, EC 1.12.1.4
   NAD + 2 H2 + 2 Oxidized-ferredoxins <=> NADH + 3 H+ + 2 Reduced-ferredoxins  (cytosol)

iron reduction and absorption
1. RXN-9458.ce
   2 Fe2+ [extracellular] <=> 2 Fe2+ [cytosol]